Valine, leucine and isoleucine degradation - Rhinichthys klamathensis goyatoka (western speckled dace)
KEGG pathway rkg00280
Organism: Rhinichthys klamathensis goyatoka (western speckled dace) (Eukaryotes > Animals > Fishes > Cypriniformes)
Projected from a reference pathway through KEGG orthologs, so not all of it need apply to this organism.
Class: Metabolism > Amino acid metabolism

Leucine degradation, leucine => acetoacetate + acetyl-CoA (module M00036, complete in this genome):
1) L-Leucine <=> 4-Methyl-2-oxopentanoate. L-Leucine + 2-Oxoglutarate <=> 4-Methyl-2-oxopentanoate + L-Glutamate (R01090, EC 2.6.1.42). Catalysed by branched-chain amino acid aminotransferase: bcat1 (130072293), bcat2 (130078614).
2) 4-Methyl-2-oxopentanoate + Enzyme N6-(lipoyl)lysine => [Dihydrolipoyllysine-residue (2-methylpropanoyl)transferase] S-(3-methylbutanoyl)dihydrolipoyllysine. 4-Methyl-2-oxopentanoate + Thiamin diphosphate <=> 3-Methyl-1-hydroxybutyl-ThPP + CO2 (R07601, EC 1.2.4.4). Catalysed by 2-oxoisovalerate dehydrogenase E1 component subunit alpha: bckdha (130089257); 2-oxoisovalerate dehydrogenase E1 component subunit beta: bckdhb (130090679). Then: 3-Methyl-1-hydroxybutyl-ThPP + Enzyme N6-(lipoyl)lysine <=> [Dihydrolipoyllysine-residue (2-methylpropanoyl)transferase] S-(3-methylbutanoyl)dihydrolipoyllysine + Thiamin diphosphate (R07602, EC 1.2.4.4). Catalysed by 2-oxoisovalerate dehydrogenase E1 component subunit alpha: bckdha; 2-oxoisovalerate dehydrogenase E1 component subunit beta: bckdhb.
3) [Dihydrolipoyllysine-residue (2-methylpropanoyl)transferase] S-(3-methylbutanoyl)dihydrolipoyllysine => 3-Methylbutanoyl-CoA + Enzyme N6-(dihydrolipoyl)lysine. 3-Methylbutanoyl-CoA + Enzyme N6-(dihydrolipoyl)lysine <=> CoA + [Dihydrolipoyllysine-residue (2-methylpropanoyl)transferase] S-(3-methylbutanoyl)dihydrolipoyllysine (R04097, EC 2.3.1.168). Catalysed by 2-oxoisovalerate dehydrogenase E2 component (dihydrolipoyl transacylase): dbt (130089290), 130097155.
4) Enzyme N6-(dihydrolipoyl)lysine => Enzyme N6-(lipoyl)lysine. Enzyme N6-(dihydrolipoyl)lysine + NAD+ <=> Enzyme N6-(lipoyl)lysine + NADH + H+ (R07618, EC 1.8.1.4). Catalysed by dihydrolipoyl dehydrogenase: dldh (130099292).
5) From the product of step 3: 3-Methylbutanoyl-CoA => 3-Methylcrotonyl-CoA. 3-Methylbutanoyl-CoA + FAD <=> 3-Methylcrotonyl-CoA + FADH2 (R04095, EC 1.3.8.4, 1.3.8.7). Catalysed by acyl-CoA dehydrogenase: acadm (130076044); isovaleryl-CoA dehydrogenase: ivd (130100754).
6) 3-Methylcrotonyl-CoA => 3-Methylglutaconyl-CoA. ATP + 3-Methylcrotonyl-CoA + HCO3- <=> ADP + Orthophosphate + 3-Methylglutaconyl-CoA (R04138, EC 6.4.1.4). Catalysed by 3-methylcrotonyl-CoA carboxylase alpha subunit: mccc1 (130101987); 3-methylcrotonyl-CoA carboxylase beta subunit: si:ch211-198n5.11 (130091593), mccc2 (130103734).
7) 3-Methylglutaconyl-CoA <=> (S)-3-Hydroxy-3-methylglutaryl-CoA. (S)-3-Hydroxy-3-methylglutaryl-CoA <=> 3-Methylglutaconyl-CoA + H2O (R02085, EC 4.2.1.18). Catalysed by methylglutaconyl-CoA hydratase: auh (130071188).
8) (S)-3-Hydroxy-3-methylglutaryl-CoA => Acetoacetate. (S)-3-Hydroxy-3-methylglutaryl-CoA <=> Acetyl-CoA + Acetoacetate (R01360, EC 4.1.3.4). Catalysed by hydroxymethylglutaryl-CoA lyase: hmgcll1 (130092334), hmgcl (130097493).

Propanoyl-CoA metabolism, propanoyl-CoA => succinyl-CoA (module M00741, complete in this genome):
1) Propanoyl-CoA => (S)-Methylmalonyl-CoA. ATP + Propanoyl-CoA + HCO3- <=> ADP + Orthophosphate + (S)-Methylmalonyl-CoA (R01859, EC 6.4.1.3). Catalysed by propionyl-CoA carboxylase alpha subunit: pcca (130087839); propionyl-CoA carboxylase beta subunit: pccb (130070978).
2) (S)-Methylmalonyl-CoA <=> (R)-Methylmalonyl-CoA. (R)-Methylmalonyl-CoA <=> (S)-Methylmalonyl-CoA (R02765, EC 5.1.99.1). Catalysed by methylmalonyl-CoA/ethylmalonyl-CoA epimerase: mcee (130078589).
3) (R)-Methylmalonyl-CoA <=> Succinyl-CoA (R00833, EC 5.4.99.2). Catalysed by methylmalonyl-CoA mutase: mmut (130103063).

Further reactions:
3-Methyl-2-oxobutanoic acid + Thiamin diphosphate => 2-Methyl-1-hydroxypropyl-ThPP. 3-Methyl-2-oxobutanoic acid + Thiamin diphosphate <=> 2-Methyl-1-hydroxypropyl-ThPP + CO2 (R07599, EC 1.2.4.4). Catalysed by 2-oxoisovalerate dehydrogenase E1 component subunit alpha: bckdha; 2-oxoisovalerate dehydrogenase E1 component subunit beta: bckdhb.
2-Methyl-1-hydroxypropyl-ThPP + Enzyme N6-(lipoyl)lysine <=> [Dihydrolipoyllysine-residue (2-methylpropanoyl)transferase] S-(2-methylpropanoyl)dihydrolipoyllysine + Thiamin diphosphate (R07600, EC 1.2.4.4). Catalysed by 2-oxoisovalerate dehydrogenase E1 component subunit alpha: bckdha; 2-oxoisovalerate dehydrogenase E1 component subunit beta: bckdhb.
(S)-3-Methyl-2-oxopentanoic acid + Thiamin diphosphate => 2-Methyl-1-hydroxybutyl-ThPP. (S)-3-Methyl-2-oxopentanoic acid + Thiamin diphosphate <=> 2-Methyl-1-hydroxybutyl-ThPP + CO2 (R07603, EC 1.2.4.4). Catalysed by 2-oxoisovalerate dehydrogenase E1 component subunit alpha: bckdha; 2-oxoisovalerate dehydrogenase E1 component subunit beta: bckdhb.
Enzyme N6-(lipoyl)lysine + 2-Methyl-1-hydroxybutyl-ThPP => [Dihydrolipoyllysine-residue (2-methylpropanoyl)transferase] S-(2-methylbutanoyl)dihydrolipoyllysine + Thiamin diphosphate. 2-Methyl-1-hydroxybutyl-ThPP + Enzyme N6-(lipoyl)lysine <=> [Dihydrolipoyllysine-residue (2-methylpropanoyl)transferase] S-(2-methylbutanoyl)dihydrolipoyllysine + Thiamin diphosphate (R07604, EC 1.2.4.4). Catalysed by 2-oxoisovalerate dehydrogenase E1 component subunit alpha: bckdha; 2-oxoisovalerate dehydrogenase E1 component subunit beta: bckdhb.
[Dihydrolipoyllysine-residue (2-methylpropanoyl)transferase] S-(2-methylbutanoyl)dihydrolipoyllysine => (S)-2-Methylbutanoyl-CoA + Enzyme N6-(dihydrolipoyl)lysine. (S)-2-Methylbutanoyl-CoA + Enzyme N6-(dihydrolipoyl)lysine <=> CoA + [Dihydrolipoyllysine-residue (2-methylpropanoyl)transferase] S-(2-methylbutanoyl)dihydrolipoyllysine (R03174, EC 2.3.1.168). Catalysed by 2-oxoisovalerate dehydrogenase E2 component (dihydrolipoyl transacylase): dbt, 130097155.
(S)-2-Methylbutanoyl-CoA => 2-Methylbut-2-enoyl-CoA. (S)-2-Methylbutanoyl-CoA + Acceptor <=> 2-Methylbut-2-enoyl-CoA + Reduced acceptor (R03172, EC 1.3.8.1, 1.3.8.5, 1.3.8.7). Catalysed by butyryl-CoA dehydrogenase: acads (130094903); acyl-CoA dehydrogenase: acadm; short-chain 2-methylacyl-CoA dehydrogenase: acadsb (130069713).
2-Methylbut-2-enoyl-CoA => (2S,3S)-3-Hydroxy-2-methylbutanoyl-CoA. (2S,3S)-3-Hydroxy-2-methylbutanoyl-CoA <=> 2-Methylbut-2-enoyl-CoA + H2O (R04204, EC 4.2.1.17). Catalysed by enoyl-CoA hydratase: echs1 (130089669); enoyl-CoA hydratase / 3-hydroxyacyl-CoA dehydrogenase / 3,2-trans-enoyl-CoA isomerase: ehhadh (130085777); enoyl-CoA hydratase / long-chain 3-hydroxyacyl-CoA dehydrogenase: hadhab (130080259), hadhaa (130103211).
(2S,3S)-3-Hydroxy-2-methylbutanoyl-CoA <=> 2-Methylacetoacetyl-CoA. (2S,3S)-3-Hydroxy-2-methylbutanoyl-CoA + NAD+ <=> 2-Methylacetoacetyl-CoA + NADH + H+ (R04203, EC 1.1.1.178, 1.1.1.35). Catalysed by 3-hydroxyacyl-CoA dehydrogenase: hadh (130087329); enoyl-CoA hydratase / 3-hydroxyacyl-CoA dehydrogenase / 3,2-trans-enoyl-CoA isomerase: ehhadh; 3-hydroxyacyl-CoA dehydrogenase / 3-hydroxy-2-methylbutyryl-CoA dehydrogenase: hsd17b10 (130081712).
2-Methylacetoacetyl-CoA => Propanoyl-CoA + Acetyl-CoA. Propanoyl-CoA + Acetyl-CoA <=> CoA + 2-Methylacetoacetyl-CoA (R00927, EC 2.3.1.16). Catalysed by acetyl-CoA acyltransferase: hadhb (130103215); acetyl-CoA acyltransferase 1: acaa1 (130083834).
Acetyl-CoA <=> Acetoacetyl-CoA. 2 Acetyl-CoA <=> CoA + Acetoacetyl-CoA (R00238, EC 2.3.1.16, 2.3.1.9). Catalysed by acetyl-CoA C-acetyltransferase: acat2 (130075470), acat1 (130078762); acetyl-CoA acyltransferase: hadhb; acetyl-CoA acyltransferase 1: acaa1.
Acetyl-CoA + Acetoacetyl-CoA => (S)-3-Hydroxy-3-methylglutaryl-CoA. (S)-3-Hydroxy-3-methylglutaryl-CoA + CoA <=> Acetyl-CoA + H2O + Acetoacetyl-CoA (R01978, EC 2.3.3.10). Catalysed by hydroxymethylglutaryl-CoA synthase: hmgcs1 (130069375).
[Dihydrolipoyllysine-residue (2-methylpropanoyl)transferase] S-(2-methylpropanoyl)dihydrolipoyllysine => 2-Methylpropanoyl-CoA + Enzyme N6-(dihydrolipoyl)lysine. 2-Methylpropanoyl-CoA + Enzyme N6-(dihydrolipoyl)lysine <=> CoA + [Dihydrolipoyllysine-residue (2-methylpropanoyl)transferase] S-(2-methylpropanoyl)dihydrolipoyllysine (R02662, EC 2.3.1.168). Catalysed by 2-oxoisovalerate dehydrogenase E2 component (dihydrolipoyl transacylase): dbt, 130097155.
2-Methylpropanoyl-CoA => 2-Methylprop-2-enoyl-CoA. 2-Methylpropanoyl-CoA + Acceptor <=> 2-Methylprop-2-enoyl-CoA + Reduced acceptor (R02661, EC 1.3.8.1, 1.3.8.5, 1.3.8.7). Catalysed by butyryl-CoA dehydrogenase: acads; acyl-CoA dehydrogenase: acadm; short-chain 2-methylacyl-CoA dehydrogenase: acadsb.
2-Methylprop-2-enoyl-CoA => (S)-3-Hydroxyisobutyryl-CoA. 2-Methylprop-2-enoyl-CoA + H2O <=> (S)-3-Hydroxyisobutyryl-CoA (R04224, EC 4.2.1.17). Catalysed by enoyl-CoA hydratase: echs1; enoyl-CoA hydratase / 3-hydroxyacyl-CoA dehydrogenase / 3,2-trans-enoyl-CoA isomerase: ehhadh; enoyl-CoA hydratase / long-chain 3-hydroxyacyl-CoA dehydrogenase: hadhab, hadhaa.
(S)-3-Hydroxyisobutyryl-CoA => (S)-3-Hydroxyisobutyrate. (S)-3-Hydroxyisobutyryl-CoA + H2O <=> CoA + (S)-3-Hydroxyisobutyrate (R05064, EC 3.1.2.4). Catalysed by 3-hydroxyisobutyryl-CoA hydrolase: hibch (130072577).
(S)-3-Hydroxyisobutyrate <=> (S)-Methylmalonate semialdehyde. (S)-3-Hydroxyisobutyrate + NAD+ <=> (S)-Methylmalonate semialdehyde + NADH + H+ (R05066, EC 1.1.1.31). Catalysed by 3-hydroxyisobutyrate dehydrogenase: hibadhb (130070125).
(S)-Methylmalonate semialdehyde => Methylmalonate. (S)-Methylmalonate semialdehyde + NAD+ + H2O <=> Methylmalonate + NADH + H+ (R03869, EC 1.2.1.3). Catalysed by aldehyde dehydrogenase (NAD+): 130069090, aldh3a2b (130095460), aldh3a1 (130096687), aldh3a2a (130096688), aldh16a1 (130106259); aldehyde dehydrogenase family 9 member A1: aldh9a1a.1 (130086192), aldh9a1b (130096956); aldehyde dehydrogenase family 7 member A1: aldh7a1 (130099757).
(S)-Methylmalonate semialdehyde => Methylmalonate. Methylmalonate + Hydrogen peroxide <=> (S)-Methylmalonate semialdehyde + Oxygen + H2O (R03871, EC 1.2.3.1). Catalysed by aldehyde oxidase: aox5 (130089335), aox6 (130089336).
3-Methylcrotonyl-CoA <=> 3-Hydroxyisovaleryl-CoA. 3-Hydroxyisovaleryl-CoA <=> 3-Methylcrotonyl-CoA + H2O (R04137, EC 4.2.1.17). Catalysed by enoyl-CoA hydratase: echs1; enoyl-CoA hydratase / 3-hydroxyacyl-CoA dehydrogenase / 3,2-trans-enoyl-CoA isomerase: ehhadh; enoyl-CoA hydratase / long-chain 3-hydroxyacyl-CoA dehydrogenase: hadhab, hadhaa.
Acetoacetate <=> Acetoacetyl-CoA. Succinyl-CoA + Acetoacetate <=> Succinate + Acetoacetyl-CoA (R00410, EC 2.8.3.5). Catalysed by 3-oxoacid CoA-transferase: oxct1a (130072436).
Acetoacetate => Acetoacetyl-CoA. ATP + Acetoacetate + CoA <=> AMP + Diphosphate + Acetoacetyl-CoA (R01357, EC 6.2.1.16). Catalysed by acetoacetyl-CoA synthetase: aacs (130097153).
L-Valine <=> 3-Methyl-2-oxobutanoic acid. L-Valine + 2-Oxoglutarate <=> 3-Methyl-2-oxobutanoic acid + L-Glutamate (R01214, EC 2.6.1.42). Catalysed by branched-chain amino acid aminotransferase: bcat1, bcat2.
(R)-3-Amino-2-methylpropanoate <=> 2-Methyl-3-oxopropanoate. (R)-3-Amino-2-methylpropanoate + Pyruvate <=> 2-Methyl-3-oxopropanoate + L-Alanine (R02050, EC 2.6.1.40). Catalysed by alanine-glyoxylate transaminase / (R)-3-amino-2-methylpropionate-pyruvate transaminase: agxt2 (130090775).
2-Methyl-3-oxopropanoate => Propanoyl-CoA. 2-Methyl-3-oxopropanoate + CoA + NAD+ <=> Propanoyl-CoA + CO2 + NADH + H+ (R00922, EC 1.2.1.27). Catalysed by malonate-semialdehyde dehydrogenase (acetylating) / methylmalonate-semialdehyde dehydrogenase: aldh6a1 (130080199).
L-Isoleucine => (S)-3-Methyl-2-oxopentanoic acid. L-Isoleucine + H2O + Oxygen <=> (S)-3-Methyl-2-oxopentanoic acid + Ammonia + Hydrogen peroxide (R02197, EC 1.4.3.2). Catalysed by L-amino-acid oxidase: il4i1 (130096810).
L-Isoleucine <=> (S)-3-Methyl-2-oxopentanoic acid. L-Isoleucine + 2-Oxoglutarate <=> (S)-3-Methyl-2-oxopentanoic acid + L-Glutamate (R02199, EC 2.6.1.42). Catalysed by branched-chain amino acid aminotransferase: bcat1, bcat2.
L-3-Aminoisobutanoate <=> (S)-Methylmalonate semialdehyde. L-3-Aminoisobutanoate + 2-Oxoglutarate <=> (S)-Methylmalonate semialdehyde + L-Glutamate (R04188, EC 2.6.1.22). Catalysed by 4-aminobutyrate aminotransferase / (S)-3-amino-2-methylpropionate transaminase: abat (130090684).

Modules complete in this genome:
Leucine degradation, leucine => acetoacetate + acetyl-CoA (M00036)
Propanoyl-CoA metabolism, propanoyl-CoA => succinyl-CoA (M00741)
